Isopentenyl diphosphate biosynthesis via DXP pathway in Euhalothece natronophila Z-M001

Class: Isoprenoid biosynthesis. Proteins placed by automatic annotation (unreviewed entries).

Sub-pathway: isopentenyl diphosphate from 1-deoxy-D-xylulose 5-phosphate
Step 1 of 6: 1-deoxy-D-xylulose-5-phosphate reductoisomerase (EC 1.1.1.267). Genes: dxr (FRE64_09715, A0A5B8NPT6)
  2-C-methyl-D-erythritol 4-phosphate + NADP(+) = 1-deoxy-D-xylulose 5-phosphate + NADPH + H(+) [RHEA:13717]
Step 2 of 6: 2-C-methyl-D-erythritol 4-phosphate cytidylyltransferase (EC 2.7.7.60). Genes: ispD (FRE64_13500, A0A5B8NP72)
  2-C-methyl-D-erythritol 4-phosphate + CTP + H(+) = 4-CDP-2-C-methyl-D-erythritol + diphosphate [RHEA:13429]
Step 3 of 6: 4-(cytidine 5'-diphospho)-2-C-methyl-D-erythritol kinase (EC 2.7.1.148). Genes: ispE (FRE64_00770, A0A5B8NJC2)
  4-CDP-2-C-methyl-D-erythritol + ATP = 4-CDP-2-C-methyl-D-erythritol 2-phosphate + ADP + H(+) [RHEA:18437]
Step 4 of 6: 2-C-methyl-D-erythritol 2,4-cyclodiphosphate synthase (EC 4.6.1.12). Genes: ispF (FRE64_00825, A0A5B8NJC9)
  4-CDP-2-C-methyl-D-erythritol 2-phosphate = 2-C-methyl-D-erythritol 2,4-cyclic diphosphate + CMP [RHEA:23864]
Step 5 of 6: (E)-4-hydroxy-3-methylbut-2-enyl-diphosphate synthase (ferredoxin) (EC 1.17.7.1). Genes: ispG (FRE64_15455, A0A5B8NQE0)
  (2E)-4-hydroxy-3-methylbut-2-enyl diphosphate + 2 oxidized [2Fe-2S]-[ferredoxin] + H2O = 2-C-methyl-D-erythritol 2,4-cyclic diphosphate + 2 reduced [2Fe-2S]-[ferredoxin] + H(+) [RHEA:26119]
Step 6 of 6: 4-hydroxy-3-methylbut-2-enyl diphosphate reductase (EC 1.17.7.4). Genes: ispH (FRE64_01375, A0A5B8NJM4)
  isopentenyl diphosphate + 2 oxidized [2Fe-2S]-[ferredoxin] + H2O = (2E)-4-hydroxy-3-methylbut-2-enyl diphosphate + 2 reduced [2Fe-2S]-[ferredoxin] + 2 H(+) [RHEA:24488]
  dimethylallyl diphosphate + 2 oxidized [2Fe-2S]-[ferredoxin] + H2O = (2E)-4-hydroxy-3-methylbut-2-enyl diphosphate + 2 reduced [2Fe-2S]-[ferredoxin] + 2 H(+) [RHEA:24825]
